One subsystem of EMBL GEMs Helicobacter jaachi MIT 09 6949, a genome-scale metabolic model of Helicobacter jaachi MIT 09 6949: 26 reactions and 7 genes.
The model file names no subsystems; reactions are grouped by the subsystem or pathway that their identifiers have in BiGG, VMH, KEGG or MetaCyc, so a group may be only a fragment of its pathway.

1. Calcium / sodium antiporter (1:1)
   Calcium [cytosol] + Sodium [periplasm] <-> Sodium [cytosol] + Calcium [periplasm]

2. Cadmium (+2) transport in via permease (no H+)
   Cadmium [periplasm] -> Cadmium [cytosol]

3. Chloride transport out via proton antiport (2:1) (periplasm)
   H+ [cytosol] + 2 Chloride [periplasm] -> 2 Chloride [cytosol] + H+ [periplasm]

4. Cobalt transport in via permease (no H+)
   Co2+ [periplasm] -> Co2+ [cytosol]

5. Copper transport in via permease (no H+)
   Cu2+ [periplasm] -> Cu2+ [cytosol]

6. Iron (II) transport via ABC system (periplasm)
   ATP [cytosol] + H2O [cytosol] + Fe2+ [periplasm] -> ADP [cytosol] + Fe2+ [cytosol] + H+ [cytosol] + Phosphate [cytosol]
   Genes: WP_052057779.1

7. Ferrichrome transport via ABC system (periplasm), EC 3.6.3.34
   ATP [cytosol] + H2O [cytosol] + Ferrichrome [periplasm] -> ADP [cytosol] + Ferrichrome [cytosol] + H+ [cytosol] + Phosphate [cytosol]

8. Ferrichrome reductase
   2 Ferrichrome + Reduced riboflavin -> 2 Fe2+ + 2 Ferrichrome minus Fe(III) + 2 H+ + Riboflavin  (cytosol)

9. Ferrichrome (minus Fe) secretion (to periplasm)
   Ferrichrome minus Fe(III) [cytosol] + H+ [periplasm] -> H+ [cytosol] + Ferrichrome minus Fe(III) [periplasm]

10. Ferrichrome (minus Fe) secretion (to extracellular)
   Ferrichrome minus Fe(III) [periplasm] + H+ [periplasm] -> H+ [cytosol] + Ferrichrome minus Fe(III) [extracellular space]

11. Enterochelin transport (secretion periplasm)
   Enterochelin [periplasm] + H+ [periplasm] -> H+ [cytosol] + Enterochelin [extracellular space]

12. Hydrogen sulfide oxidation
   Hydrogen sulfide + 2 O2 -> 2 H+ + Sulfate  (cytosol)

13. Potassium transport out via proton antiport (periplasm)
   Potassium [cytosol] + H+ [periplasm] -> H+ [cytosol] + Potassium [periplasm]
   Genes: WP_081946281.1

14. Sodium transport out via proton antiport (cytoplasm to periplasm)
   Sodium [cytosol] + H+ [periplasm] -> H+ [cytosol] + Sodium [periplasm]
   Genes: WP_081946281.1

15. Ammonia reversible transport (periplasm)
   Ammonium [periplasm] <-> Ammonium [cytosol]
   Genes: none (spontaneous)

16. Salmochelin s2 Fe III import
   H+ [periplasm] + Salmochelin-S2-Fe-III [extracellular space] -> H+ [cytosol] + Salmochelin-S2-Fe-III [periplasm]
   Genes: WP_034356913.1

17. Salmochelin s2 Fe III transport via ABC system periplasm
   ATP [cytosol] + H2O [cytosol] + Salmochelin-S2-Fe-III [periplasm] -> ADP [cytosol] + H+ [cytosol] + Phosphate [cytosol] + Salmochelin-S2-Fe-III [cytosol]

18. Salmochelin s2 Fe III reduction and offloading
   Reduced riboflavin + 2 Salmochelin-S2-Fe-III -> 2 Fe2+ + 2 H+ + Riboflavin + 2 Salmochelin-S2  (cytosol)

19. Salmochelin s2 hydrolase
   H2O + Salmochelin-S2 -> Salmochelin-S1 + Salmochelin-SX  (cytosol)

20. Salmochelin s1 hydrolase
   H2O + Salmochelin-S1 -> 2,3-dihydroxybenzoylserine + Salmochelin-SX  (cytosol)

21. Salmochelin S4 Fe III transport via ABC system periplasm
   ATP [cytosol] + H2O [cytosol] + Salmochelin-S4-Fe-III [periplasm] -> ADP [cytosol] + H+ [cytosol] + Phosphate [cytosol] + Salmochelin-S4-Fe-III [cytosol]

22. Salmochelin S4 Fe III reduction Fe III unloading
   Reduced riboflavin + 2 Salmochelin-S4-Fe-III -> 2 Fe2+ + 2 H+ + Riboflavin + 2 Salmochelin-S4  (cytosol)

23. Salmochelin S4 transport secretion periplasm
   H+ [periplasm] + Salmochelin-S4 [periplasm] -> H+ [cytosol] + Salmochelin-S4 [extracellular space]

24. Sulfate transport in via proton symport (periplasm to cytoplasm)
   H+ [periplasm] + Sulfate [periplasm] -> H+ [cytosol] + Sulfate [cytosol]

25. Zinc (Zn+2) ABC transporter, efflux (periplasm), EC 3.6.3.5
   ATP [cytosol] + H2O [cytosol] + Zinc [cytosol] -> ADP [cytosol] + H+ [cytosol] + Phosphate [cytosol] + Zinc [periplasm]
   Genes: WP_052058047.1

26. Zinc (Zn+2) transport via ABC system (periplasm), EC 3.6.3.5
   ATP [cytosol] + H2O [cytosol] + Zinc [periplasm] -> ADP [cytosol] + H+ [cytosol] + Phosphate [cytosol] + Zinc [cytosol]
   Genes: WP_034355002.1 and WP_034355005.1 and WP_081946271.1

Genes: WP_052057779.1, WP_081946281.1, WP_034356913.1, WP_052058047.1, WP_034355002.1, WP_034355005.1, WP_081946271.1

Subsystem: Inorganic Ion Transport and Metabolism